Organism: Lotus japonicus
Source: MapMan bin assignment (PLAZA 5.0)

Cysteine oxidase (8):
Lj1g0008752, Lj1g0015292, Lj1g0017770, Lj1g0024516, Lj2g0001531, Lj3g0016576, Lj3g0016699, Lj6g0026632

Transferase (1):
Lj6g0016498

Nt-glutamine amidase (1):
Lj5g0009390

Nt-asparagine amidase (1):
Lj3g0017203

MapMan bin: Protein homeostasis > ubiquitin-proteasome system > N-degron pathways > Arg/N-degron pathway > N-terminal modification
Identifier: 19.2.1.2.1
Parent bin: Protein homeostasis > ubiquitin-proteasome system > N-degron pathways > Arg/N-degron pathway
Child terms with annotated genes: Protein homeostasis > ubiquitin-proteasome system > N-degron pathways > Arg/N-degron pathway > N-terminal modification > cysteine oxidase (PCO) (8); Protein homeostasis > ubiquitin-proteasome system > N-degron pathways > Arg/N-degron pathway > N-terminal modification > arginyl-tRNA-protein transferase (ATE) (1); Protein homeostasis > ubiquitin-proteasome system > N-degron pathways > Arg/N-degron pathway > N-terminal modification > Nt-glutamine amidase (NTAQ) (1); Protein homeostasis > ubiquitin-proteasome system > N-degron pathways > Arg/N-degron pathway > N-terminal modification > Nt-asparagine amidase (NTAN) (1)
